Pathway: Nonribosomal peptide structures - Fontisubflavum oceani
KEGG pathway rhoc01054
Organism: Fontisubflavum oceani (Prokaryotes > Bacteria > Alphaproteobacteria > Fontisubflavum)
Derived from the reference map by orthology, which does not show that the pathway is active here.
Class: Metabolism > Metabolism of terpenoids and polyketides

## Genes
* QTA57_15770: amino acid racemase [K01779; EC 5.1.1.13]
